Organism: Selaginella moellendorffii
Source: MapMan bin assignment (PLAZA 5.0)

Genes assigned to this bin (2):
- SMO298G0032
- SMO169G0124

MapMan bin: Protein biosynthesis > translation initiation > Pre-Initiation Complex (PIC) module > eIF3 mRNA-to-PIC binding complex > component eIF3d
Identifier: 17.4.1.3.4
Parent bin: Protein biosynthesis > translation initiation > Pre-Initiation Complex (PIC) module > eIF3 mRNA-to-PIC binding complex
